Organism: Helianthus annuus
Source: MapMan bin assignment (PLAZA 5.0)

Genes assigned to this bin (3):
- HanXRQChr06g0180421
- HanXRQChr12g0356761
- HanXRQChr09g0241661

MapMan bin: Chromatin organisation > DNA methylation > cytosine methylation reader activities > methylation reader (MBD10-11)
Identifier: 12.5.4.3
Parent bin: Chromatin organisation > DNA methylation > cytosine methylation reader activities
